Protein lipoylation via endogenous pathway in Thermodesulfovibrio yellowstonii DSM 11347

Class: Protein modification. Proteins placed by automatic annotation (unreviewed entries).

Sub-pathway: protein N(6)-(lipoyl)lysine from octanoyl-[acyl-carrier-protein]
Step 2 of 2: lipoyl synthase (EC 2.8.1.8). Genes: lipA (THEYE_A1983, B5YIE1)
  [[Fe-S] cluster scaffold protein carrying a second [4Fe-4S](2+) cluster] + N(6)-octanoyl-L-lysyl-[protein] + 2 oxidized [2Fe-2S]-[ferredoxin] + 2 S-adenosyl-L-methionine + 4 H(+) = [[Fe-S] cluster scaffold protein] + N(6)-[(R)-dihydrolipoyl]-L-lysyl-[protein] + 4 Fe(3+) + 2 hydrogen sulfide + 2 5'-deoxyadenosine + 2 L-methionine + 2 reduced [2Fe-2S]-[ferredoxin] [RHEA:16585]
